A KEGG organism pathway
Organism: Serpula lacrymans (Eukaryotes > Fungi > Basidiomycetes > Agaricomycetes)
The steps and any description are KEGG's general ones. This genome's genes are matched to them by orthology.
Only part of this genome's gene assignments is listed here.

[Genes]
SERLADRAFT_416006: hypothetical protein [K01164; EC 3.1.26.5]
SERLADRAFT_361085: hypothetical protein [K03097; EC 2.7.11.1]
SERLADRAFT_454562: hypothetical protein [K03097; EC 2.7.11.1]
SERLADRAFT_349302: hypothetical protein [K03115]
SERLADRAFT_468963: hypothetical protein [K03537; EC 3.1.26.5]
SERLADRAFT_363845: hypothetical protein [K03539; EC 3.1.26.5]
SERLADRAFT_462219: hypothetical protein [K03685; EC 3.1.26.3]
SERLADRAFT_455547: hypothetical protein [K14522; EC 3.1.26.5]
SERLADRAFT_371915: hypothetical protein [K14530; EC 3.1.26.5]
SERLADRAFT_445414: hypothetical protein [K14548]
SERLADRAFT_434531: hypothetical protein [K14550]
SERLADRAFT_432691: hypothetical protein [K14552]
SERLADRAFT_445851: hypothetical protein [K14555]
SERLADRAFT_454381: hypothetical protein [K14568; EC 2.1.1.260]
SERLADRAFT_478915: hypothetical protein [K14574]
SERLADRAFT_344757: hypothetical protein [K14758; EC 2.7.11.1]
SERLADRAFT_359167: hypothetical protein [K14758; EC 2.7.11.1]
SERLADRAFT_362383: hypothetical protein [K14758; EC 2.7.11.1]
SERLADRAFT_363668: hypothetical protein [K18532; EC 2.7.4.3]

The pathway described above: Ribosome biogenesis in eukaryotes - Serpula lacrymans
KEGG pathway sla03008
Class: Genetic Information Processing > Translation
